Organism: Truepera radiovictrix DSM 17093. Proteins placed by automatic annotation (unreviewed entries).

Other members. Genes: Trad_2078 (D7CRA4)

Pathway: trehalose biosynthesis (glycan biosynthesis) in Truepera radiovictrix DSM 17093.
